(R)-pantothenate biosynthesis in Thermohalobaculum xanthum

Class: Cofactor biosynthesis. Proteins placed by automatic annotation (unreviewed entries).

Sub-pathway: (R)-pantoate from 3-methyl-2-oxobutanoate
Step 1 of 2: 3-methyl-2-oxobutanoate hydroxymethyltransferase (EC 2.1.2.11). Genes: panB (H0I76_01325, A0A8J7S9N6)
  (6R)-5,10-methylene-5,6,7,8-tetrahydrofolate + 3-methyl-2-oxobutanoate + H2O = 2-dehydropantoate + (6S)-5,6,7,8-tetrahydrofolate [RHEA:11824]
Step 2 of 2: 2-dehydropantoate 2-reductase (EC 1.1.1.169). Genes: H0I76_05140 (A0A8J7SC95)
  (R)-pantoate + NADP(+) = 2-dehydropantoate + NADPH + H(+) [RHEA:16233]

Sub-pathway: (R)-pantothenate from (R)-pantoate and beta-alanine
Step 1 of 1: pantoate--beta-alanine ligase (AMP-forming) (EC 6.3.2.1). Genes: panC (H0I76_16235, A0A8J7MAX8)
  (R)-pantoate + beta-alanine + ATP = (R)-pantothenate + AMP + diphosphate + H(+) [RHEA:10912]
